# Cellular respiration > oxidative phosphorylation > cytochrome c reductase complex > peptidase component MPP heterodimer

Organism: Micromonas commoda
Source: MapMan bin assignment (PLAZA 5.0)

Cellular respiration > oxidative phosphorylation > cytochrome c reductase complex > peptidase component MPP heterodimer > subunit alpha (1):
MCO04G286

Cellular respiration > oxidative phosphorylation > cytochrome c reductase complex > peptidase component MPP heterodimer > subunit beta (1):
MCO12G394

Identifier: 2.4.3.3
Parent bin: Cellular respiration > oxidative phosphorylation > cytochrome c reductase complex
Child terms with annotated genes: Cellular respiration > oxidative phosphorylation > cytochrome c reductase complex > peptidase component MPP heterodimer > subunit alpha (1); Cellular respiration > oxidative phosphorylation > cytochrome c reductase complex > peptidase component MPP heterodimer > subunit beta (1)
